DNA replication - Corynebacterium zhongnanshanii
KEGG pathway czo03030
Organism: Corynebacterium zhongnanshanii (Prokaryotes > Bacteria > Actinomycetota > Corynebacterium)
Genes are placed on KEGG's reference pathway by orthology. The organism may not use every step.
Class: Genetic Information Processing > Replication and repair

A complex network of interacting proteins and enzymes is required for DNA replication. Generally, DNA replication follows a multistep enzymatic pathway. At the DNA replication fork, a DNA helicase (DnaB or MCM complex) precedes the DNA synthetic machinery and unwinds the duplex parental DNA in cooperation with the SSB or RPA. On the leading strand, replication occurs continuously in a 5 to 3 direction, whereas on the lagging strand, DNA replication occurs discontinuously by synthesis and joining of short Okazaki fragments. In prokaryotes, the leading strand replication apparatus consists of a DNA polymerase (pol III core), a sliding clamp (beta), and a clamp loader (gamma delta complex). The DNA primase (DnaG) is needed to form RNA primers. Normally, during replication of the lagging-strand DNA template, an RNA primer is removed either by an RNase H or by the 5 to 3 exonuclease activity of DNA pol I, and the DNA ligase joins the Okazaki fragments. In eukaryotes, three DNA polymerases (alpha, delta, and epsilon) have been identified. DNA primase forms a permanent complex with DNA polymerase alpha. PCNA and RFC function as a clamp and a clamp loader. FEN 1 and RNase H1 remove the RNA from the Okazaki fragments and DNA ligase I joins the DNA.

## Genes
  IAU67_03520: BRCT domain-containing protein [K02342; EC 2.7.7.7]
  IAU67_05770: 3'-5' exonuclease [K02342; EC 2.7.7.7]
  IAU67_05945: 3'-5' exonuclease [K02342; EC 2.7.7.7]
  IAU67_08470: hypothetical protein [K02342; EC 2.7.7.7]
  IAU67_09545: DNA polymerase III subunit epsilon [K02342; EC 2.7.7.7]
  dnaE (IAU67_03490): DNA polymerase III subunit alpha [K02337; EC 2.7.7.7]
  IAU67_09580: DNA polymerase III subunit gamma and tau [K02343; EC 2.7.7.7]
  IAU67_09260: DNA polymerase III subunit delta' [K02341; EC 2.7.7.7]
  holA (IAU67_02740): DNA polymerase III subunit delta [K02340; EC 2.7.7.7]
  dnaN (IAU67_00010): DNA polymerase III subunit beta [K02338; EC 2.7.7.7]
  dnaB (IAU67_00220): replicative DNA helicase [K02314; EC 5.6.2.3]
  IAU67_02950: DNA primase [K02316; EC 2.7.7.101]
  IAU67_00205: single-stranded DNA-binding protein [K03111]
  IAU67_02545: single-stranded DNA-binding protein [K03111]
  IAU67_03045: reverse transcriptase-like protein [K22316; EC 3.1.26.4, 3.1.3.73]
  IAU67_05415: ribonuclease HII [K03470; EC 3.1.26.4]
  polA (IAU67_03705): DNA polymerase I [K02335; EC 2.7.7.7]
  ligA (IAU67_05955): NAD-dependent DNA ligase LigA [K01972; EC 6.5.1.2]
